# Nutrient uptake > nitrogen assimilation > nitrate uptake system > nitrate transceptor (NRT1.1)

Organism: Brassica napus
Source: MapMan bin assignment (PLAZA 5.0)

Genes assigned to this bin (5):
A06p09380, A08p32990, A09p64090, C08p15220, C08p47690

Identifier: 25.1.2.1
Parent bin: Nutrient uptake > nitrogen assimilation > nitrate uptake system
